Pfuscoglaucum (Penicillium-GEMs): NAD de novo biosynthesis II (from tryptophan)
Organism: Penicillium fuscoglaucum
8 reactions and 8 genes.
The model file names no subsystems; reactions are grouped by the subsystem or pathway that their identifiers have in BiGG, VMH, KEGG or MetaCyc, so a group may be only a fragment of its pathway.

- quinolinate + 2 H+ + 5-phospho-alpha-D-ribose 1-diphosphate → diphosphate + CO2 + beta-nicotinate D-ribonucleotide in the CCO-CYTOSOL. no name ENZRXN-13358, encoded by PfusFM041S112-1g11815.
- beta-nicotinate D-ribonucleotide + H+ + ATP → nicotinate adenine dinucleotide + diphosphate in the CCO-CYTOSOL. no name ENZRXN3O-841, encoded by PfusFM041S225-1g14120.
- L-glutamine + H2O + ATP + nicotinate adenine dinucleotide → H+ + AMP + L-glutamate + diphosphate + NAD+ in the CCO-CYTOSOL. no name ENZRXN3O-846, encoded by PfusFM041S053-1g08344.
- L-tryptophan + oxygen → N-formylkynurenine in the CCO-CYTOSOL. no name ENZRXN-7746, encoded by PfusFM041S094-1g11000.
- H2O + N-formylkynurenine → formate + L-kynurenine + H+ in the CCO-CYTOSOL. no name ENZRXN-7322, encoded by PfusFM041S018-1g03946.
- NADPH + L-kynurenine + H+ + oxygen → H2O + 3-hydroxy-L-kynurenine + NADP+ in the CCO-CYTOSOL. no name ENZRXN-8326, encoded by PfusFM041S001-1g00216.
- H2O + 3-hydroxy-L-kynurenine → 3-hydroxyanthranilate + H+ + L-alanine in the CCO-CYTOSOL. no name ENZRXN66-4424, encoded by PfusFM041S042-1g07254.
- oxygen + 3-hydroxyanthranilate → H+ + aminocarboxymuconate semialdehyde in the CCO-CYTOSOL. no name ENZRXN-17814, encoded by PfusFM041S097-1g11168.